Organism: Solanum tuberosum
Source: MapMan bin assignment (PLAZA 5.0)

Component (5):
LOC102604019, LOC102577588, PGSC0003DMG400004272, LOC102583337, LOC102587420

Component (10):
LOC102588315 PGSC0003DMG400019131 PGSC0003DMG400029926 LOC102586422 LOC102581203 PGSC0003DMG400005671 LOC102585315 LOC102594131 LOC102594814 LOC102577624

MapMan bin: Cytoskeleton organisation > microtubular network > alpha-beta-Tubulin heterodimer
Identifier: 20.1.1
Parent bin: Cytoskeleton organisation > microtubular network
Child terms with annotated genes: Cytoskeleton organisation > microtubular network > alpha-beta-Tubulin heterodimer > component alpha-Tubulin (5); Cytoskeleton organisation > microtubular network > alpha-beta-Tubulin heterodimer > component beta-Tubulin (10)
